Organism: Zea mays Ki11
Source: MaizeGDB_E2P2_Ki11 E2P2 pathway table (computationally predicted pathway/genome database)

Steps:
1. oxaloacetate [out] => oxaloacetate [in] (location: mitochondrial lumen to cytosol)
   no enzyme is linked to this step in the database
   follows step 3
2. (S)-malate [in] => (S)-malate [out] (location: mitochondrial lumen to cytosol)
   no enzyme is linked to this step in the database
   follows step 3
3. (S)-malate + NAD+ <=> oxaloacetate + NADH + H+ (EC 1.1.1.37)
   enzyme: (S)-malate dehydrogenase (NAD(+), oxaloacetate-forming), encoded by Zm00030ab041310, Zm00030ab045700, Zm00030ab052970, Zm00030ab059010, Zm00030ab060780, Zm00030ab074160, Zm00030ab134500, Zm00030ab158360, Zm00030ab179990, Zm00030ab189180, Zm00030ab223060, Zm00030ab263740, Zm00030ab292160, Zm00030ab297590, Zm00030ab305600, Zm00030ab330460, Zm00030ab346560
   follows step 1

Genes (17): Zm00030ab041310, Zm00030ab045700, Zm00030ab052970, Zm00030ab059010, Zm00030ab060780, Zm00030ab074160, Zm00030ab134500, Zm00030ab158360, Zm00030ab179990, Zm00030ab189180, Zm00030ab223060, Zm00030ab263740, Zm00030ab292160, Zm00030ab297590, Zm00030ab305600, Zm00030ab330460, Zm00030ab346560

The pathway described above is: malate-oxaloacetate shuttle I

Identifier: PWY-7047
Pathway class: Malate-oxaloacetate Shuttle
Evidence in the reference record: experimental
References: PMID 14671011

Summary (from the reference record of this pathway):
Several shuttles exit in cells to transfer and balance reducing equivalents, NAD(P)/NAD(P)H, between different subcellular locations where the reducing equivalents are necessary for different metabolism to continue. Such shuttles include the G3P suttle, the malate/aspartate shuttle, and the malate/oxaloacetate shuttle (depicted here). This pathway transports reducing equivalent (NAD/NADH) between the cytosol and the mitochondrion, and involves a cytosolic malate dehydrogenase (MDH) [PMID 15388227], an oxaloacetate/malate antiporter in the mitochondrial membrane [PMID 14671011], and a mitochondrial MDH [PMID 11773530]. In the cytosol, oxaloacetate is reduced to malate by electrons from NADH. Malate is then transported into the mitochondrial matrix via an oxaloacetate/malate antiporter. Inside the mitochondrion, malate is oxidized by NAD+ back to oxaloacetate forming NADH. Oxaloacetate is transported back to the cytosol by the oxaloacetate/malate antiporter. In this way, NADH is transferred from cytosol into mitochondria. The existing of such a shuttle has been reported in wheat and potato [PMID 14671011]. It was shown that in the wheat or potato mitochondria, at low physiological NADH concentrations, the malate/oxaloacetate shuttle operated at a high efficiency, with a rate limited by the oxaloacetate/malate antiporter, whereas the presence of either malate/aspartate or G3P shuttle was not observed.
